Myo-inositol biosynthesis in Glycine soja

Class: Polyol metabolism. Proteins placed by automatic annotation (unreviewed entries).

Sub-pathway: myo-inositol from D-glucose 6-phosphate
Step 1 of 2: inositol-3-phosphate synthase (EC 5.5.1.4). Genes: D0Y65_047246 (A0A445FMU3), D0Y65_037055 (A0A445HHM8), D0Y65_020500 (A0A445JED4), D0Y65_012644 (A0A445KPY9)
  D-glucose 6-phosphate = 1D-myo-inositol 3-phosphate [RHEA:10716]
Step 2 of 2: inositol-phosphate phosphatase (EC 3.1.3.25). Genes: D0Y65_015404 (A0A0B2Q7T4), D0Y65_019089 (A0A0B2SDE3), D0Y65_040621 (A0A445GS42), D0Y65_022842 (A0A445IV83)
  a myo-inositol phosphate + H2O = myo-inositol + phosphate [RHEA:24056]
